A KEGG organism pathway
Organism: Azospirillum doebereinerae (Prokaryotes > Bacteria > Alphaproteobacteria > Azospirillum)
Projected from a reference pathway through KEGG orthologs, so not all of it need apply to this organism.

[Reaction sequence 1 (genes listed for only part of it)]
Step 1: Tetrahydrofolate <=> 5,10-Methylenetetrahydrofolate. 5,10-Methylenetetrahydrofolate + Glycine + H2O <=> Tetrahydrofolate + L-Serine (R00945, EC 2.1.2.1). Catalysed by glycine hydroxymethyltransferase: glyA (ACIU1J_06910).
Step 2: 5,10-Methylenetetrahydrofolate <=> 5,10-Methenyltetrahydrofolate. 5,10-Methylenetetrahydrofolate + NADP+ <=> 5,10-Methenyltetrahydrofolate + NADPH (R01220, EC 1.5.1.5). Catalysed by methylenetetrahydrofolate dehydrogenase (NADP+) / methenyltetrahydrofolate cyclohydrolase: folD (ACIU1J_10800).
Step 3: 5,10-Methenyltetrahydrofolate <=> 10-Formyltetrahydrofolate. 5,10-Methenyltetrahydrofolate + H2O <=> 10-Formyltetrahydrofolate + H+ (R01655, EC 3.5.4.9). Catalysed by methylenetetrahydrofolate dehydrogenase (NADP+) / methenyltetrahydrofolate cyclohydrolase: folD.
Step 4: 10-Formyltetrahydrofolate <=> Tetrahydrofolate. Reaction R00943. No gene is listed for this step.

[Reaction sequence 2 (genes listed for only part of it)]
Step 1: L-Methionine => S-Adenosyl-L-methionine. Orthophosphate + Diphosphate + S-Adenosyl-L-methionine <=> ATP + L-Methionine + H2O (R00177, EC 2.5.1.6). Catalysed by S-adenosylmethionine synthetase: metK (ACIU1J_11210).
Step 2: S-Adenosyl-L-methionine => S-Adenosyl-L-homocysteine. Reaction R04858. No gene is listed for this step.
Step 3: S-Adenosyl-L-homocysteine => L-Homocysteine. S-Adenosyl-L-homocysteine + H2O <=> Adenosine + L-Homocysteine (R00192, EC 3.13.2.1). Catalysed by adenosylhomocysteinase: ahcY (ACIU1J_07635).
Step 4: L-Serine + L-Homocysteine => L-Cystathionine. Reaction R01290. No gene is listed for this step.

[Further reactions]
  5-Methyltetrahydrofolate <=> Tetrahydrofolate. 5-Methyltetrahydrofolate + L-Homocysteine <=> Tetrahydrofolate + L-Methionine (R00946, EC 2.1.1.13). Catalysed by 5-methyltetrahydrofolate--homocysteine methyltransferase: metH (ACIU1J_14575).
  Tetrahydrofolate <=> 5,10-Methylenetetrahydrofolate. [Protein]-S8-aminomethyldihydrolipoyllysine + Tetrahydrofolate <=> Dihydrolipoylprotein + 5,10-Methylenetetrahydrofolate + Ammonia (R04125, EC 2.1.2.10). Catalysed by glycine cleavage system T protein (aminomethyltransferase): gcvT (ACIU1J_07580).
  Dihydrofolate <=> Tetrahydrofolate. Tetrahydrofolate + NAD+ <=> Dihydrofolate + NADH + H+ (R00936, EC 1.5.1.3). Catalysed by dihydrofolate reductase: ACIU1J_11470.
  Dihydrofolate <=> Tetrahydrofolate. Tetrahydrofolate + NADP+ <=> Dihydrofolate + NADPH + H+ (R00939, EC 1.5.1.3). Catalysed by dihydrofolate reductase: ACIU1J_11470.
  5,10-Methylenetetrahydrofolate <=> Tetrahydrofolate. 5,10-Methylenetetrahydrofolate + dUMP + NADPH + H+ <=> Tetrahydrofolate + dTMP + NADP+ (R06613, EC 2.1.1.148). Catalysed by thymidylate synthase (FAD): thyX (ACIU1J_06255).
  5,10-Methylenetetrahydrofolate => 5-Methyltetrahydrofolate. 5-Methyltetrahydrofolate + NAD+ <=> 5,10-Methylenetetrahydrofolate + NADH + H+ (R07168, EC 1.5.1.54). Catalysed by methylenetetrahydrofolate reductase (NADH): metF (ACIU1J_14590).
  5,10-Methenyltetrahydrofolate => Folinic acid. Folinic acid <=> 5,10-Methenyltetrahydrofolate + H2O (R02300, EC 2.1.2.10). Catalysed by glycine cleavage system T protein (aminomethyltransferase): gcvT.
  Folinic acid => 5,10-Methenyltetrahydrofolate. ATP + Folinic acid + H+ <=> ADP + Orthophosphate + 5,10-Methenyltetrahydrofolate (R02301, EC 6.3.3.2). Catalysed by 5-formyltetrahydrofolate cyclo-ligase: ACIU1J_02635.
  5,10-Methenyltetrahydrofolate => Tetrahydrofolate. 5'-Phosphoribosylglycinamide + 5,10-Methenyltetrahydrofolate + H2O <=> 5'-Phosphoribosyl-N-formylglycinamide + Tetrahydrofolate (R04326, EC 2.1.2.2). Catalysed by phosphoribosylglycinamide formyltransferase 1: purN (ACIU1J_04165).
  10-Formyltetrahydrofolate => Tetrahydrofolate. 10-Formyltetrahydrofolate + H2O <=> Formate + Tetrahydrofolate (R00944, EC 3.5.1.10). Catalysed by formyltetrahydrofolate deformylase: purU (ACIU1J_24830).
  10-Formyltetrahydrofolate <=> Tetrahydrofolate. 10-Formyltetrahydrofolate + 5'-Phosphoribosylglycinamide <=> Tetrahydrofolate + 5'-Phosphoribosyl-N-formylglycinamide (R04325, EC 2.1.2.2). Catalysed by phosphoribosylglycinamide formyltransferase 1: purN.
  10-Formyltetrahydrofolate <=> Tetrahydrofolate. 10-Formyltetrahydrofolate + 1-(5'-Phosphoribosyl)-5-amino-4-imidazolecarboxamide <=> Tetrahydrofolate + 1-(5'-Phosphoribosyl)-5-formamido-4-imidazolecarboxamide (R04560, EC 2.1.2.3). Catalysed by phosphoribosylaminoimidazolecarboxamide formyltransferase / IMP cyclohydrolase: purH (ACIU1J_12565).
  Folate => Tetrahydrofolate. Tetrahydrofolate + 2 NAD+ <=> Folate + 2 NADH + 2 H+ (R00937, EC 1.5.1.3). Catalysed by dihydrofolate reductase: ACIU1J_11470.
  Folate => Tetrahydrofolate. Tetrahydrofolate + 2 NADP+ <=> Folate + 2 NADPH + 2 H+ (R00940, EC 1.5.1.3). Catalysed by dihydrofolate reductase: ACIU1J_11470.
  Folate <=> Dihydrofolate. Dihydrofolate + NAD+ <=> Folate + NADH + H+ (R02235, EC 1.5.1.3). Catalysed by dihydrofolate reductase: ACIU1J_11470.
  Folate <=> Dihydrofolate. Dihydrofolate + NADP+ <=> Folate + NADPH + H+ (R02236, EC 1.5.1.3). Catalysed by dihydrofolate reductase: ACIU1J_11470.

[Other genes on the map]
  gcvPA (ACIU1J_07570): (GenBank) aminomethyl-transferring glycine dehydrogenase subunit GcvPA [K00282; EC 1.4.4.2]
  lpdA (ACIU1J_00490): (GenBank) dihydrolipoyl dehydrogenase [K00382; EC 1.8.1.4]
  lpdA (ACIU1J_03075): (GenBank) dihydrolipoyl dehydrogenase [K00382; EC 1.8.1.4]
  gcvH (ACIU1J_07575): (GenBank) glycine cleavage system protein GcvH [K02437]

Name of this pathway: One carbon pool by folate - Azospirillum doebereinerae
KEGG pathway adj00670
Class: Metabolism > Metabolism of cofactors and vitamins
